A KEGG organism pathway
Organism: Ostreococcus lucimarinus (Eukaryotes > Plants > Green algae > Mamiellophyceae)
The steps and any description are KEGG's general ones. This genome's genes are matched to them by orthology.

Reaction sequence 1
1) Palmitoyl-CoA => trans-Hexadec-2-enoyl-CoA. Palmitoyl-CoA + FAD <=> trans-Hexadec-2-enoyl-CoA + FADH2 (R01279, EC 1.3.3.6, 1.3.8.7). Catalysed by acyl-CoA oxidase: OSTLU_13743, OSTLU_26886; acyl-CoA dehydrogenase: OSTLU_40224.
2) trans-Hexadec-2-enoyl-CoA <=> (S)-3-Hydroxyhexadecanoyl-CoA. (S)-3-Hydroxyhexadecanoyl-CoA <=> trans-Hexadec-2-enoyl-CoA + H2O (R04738, EC 4.2.1.17). Catalysed by enoyl-CoA hydratase/3-hydroxyacyl-CoA dehydrogenase: OSTLU_49128.
3) (S)-3-Hydroxyhexadecanoyl-CoA <=> 3-Oxopalmitoyl-CoA. (S)-3-Hydroxyhexadecanoyl-CoA + NAD+ <=> 3-Oxopalmitoyl-CoA + NADH + H+ (R04737, EC 1.1.1.211, 1.1.1.35). Catalysed by enoyl-CoA hydratase/3-hydroxyacyl-CoA dehydrogenase: OSTLU_49128.
4) 3-Oxopalmitoyl-CoA <=> Tetradecanoyl-CoA + Acetyl-CoA. Tetradecanoyl-CoA + Acetyl-CoA <=> CoA + 3-Oxopalmitoyl-CoA (R03991, EC 2.3.1.16). Catalysed by acetyl-CoA acyltransferase 1: OSTLU_40909.
5) Tetradecanoyl-CoA => trans-Tetradec-2-enoyl-CoA. Tetradecanoyl-CoA + FAD <=> trans-Tetradec-2-enoyl-CoA + FADH2 (R03990, EC 1.3.3.6, 1.3.8.7). Catalysed by acyl-CoA oxidase: OSTLU_13743, OSTLU_26886; acyl-CoA dehydrogenase: OSTLU_40224.
6) trans-Tetradec-2-enoyl-CoA <=> (S)-3-Hydroxytetradecanoyl-CoA. (S)-3-Hydroxytetradecanoyl-CoA <=> trans-Tetradec-2-enoyl-CoA + H2O (R04740, EC 4.2.1.17). Catalysed by enoyl-CoA hydratase/3-hydroxyacyl-CoA dehydrogenase: OSTLU_49128.
7) (S)-3-Hydroxytetradecanoyl-CoA <=> 3-Oxotetradecanoyl-CoA. (S)-3-Hydroxytetradecanoyl-CoA + NAD+ <=> 3-Oxotetradecanoyl-CoA + NADH (R04739, EC 1.1.1.211, 1.1.1.35). Catalysed by enoyl-CoA hydratase/3-hydroxyacyl-CoA dehydrogenase: OSTLU_49128.
8) 3-Oxotetradecanoyl-CoA <=> Lauroyl-CoA + Acetyl-CoA. Lauroyl-CoA + Acetyl-CoA <=> CoA + 3-Oxotetradecanoyl-CoA (R03858, EC 2.3.1.16). Catalysed by acetyl-CoA acyltransferase 1: OSTLU_40909.
9) Lauroyl-CoA => 2-trans-Dodecenoyl-CoA. Lauroyl-CoA + FAD <=> 2-trans-Dodecenoyl-CoA + FADH2 (R03857, EC 1.3.3.6, 1.3.8.7). Catalysed by acyl-CoA oxidase: OSTLU_13743, OSTLU_26886; acyl-CoA dehydrogenase: OSTLU_40224.
10) 2-trans-Dodecenoyl-CoA <=> (S)-3-Hydroxydodecanoyl-CoA. (S)-3-Hydroxydodecanoyl-CoA <=> 2-trans-Dodecenoyl-CoA + H2O (R04170, EC 4.2.1.17). Catalysed by enoyl-CoA hydratase/3-hydroxyacyl-CoA dehydrogenase: OSTLU_49128.
11) (S)-3-Hydroxydodecanoyl-CoA <=> 3-Oxododecanoyl-CoA. (S)-3-Hydroxydodecanoyl-CoA + NAD+ <=> 3-Oxododecanoyl-CoA + NADH + H+ (R04741, EC 1.1.1.211, 1.1.1.35). Catalysed by enoyl-CoA hydratase/3-hydroxyacyl-CoA dehydrogenase: OSTLU_49128.
12) 3-Oxododecanoyl-CoA <=> Decanoyl-CoA + Acetyl-CoA. Decanoyl-CoA + Acetyl-CoA <=> CoA + 3-Oxododecanoyl-CoA (R04742, EC 2.3.1.16). Catalysed by acetyl-CoA acyltransferase 1: OSTLU_40909.
13) Decanoyl-CoA => trans-Dec-2-enoyl-CoA. Decanoyl-CoA + FAD <=> trans-Dec-2-enoyl-CoA + FADH2 (R04754, EC 1.3.3.6, 1.3.8.7). Catalysed by acyl-CoA oxidase: OSTLU_13743, OSTLU_26886; acyl-CoA dehydrogenase: OSTLU_40224.
14) trans-Dec-2-enoyl-CoA <=> (S)-Hydroxydecanoyl-CoA. (S)-Hydroxydecanoyl-CoA <=> trans-Dec-2-enoyl-CoA + H2O (R04744, EC 4.2.1.17). Catalysed by enoyl-CoA hydratase/3-hydroxyacyl-CoA dehydrogenase: OSTLU_49128.
15) (S)-Hydroxydecanoyl-CoA <=> 3-Oxodecanoyl-CoA. (S)-Hydroxydecanoyl-CoA + NAD+ <=> 3-Oxodecanoyl-CoA + NADH + H+ (R04743, EC 1.1.1.211, 1.1.1.35). Catalysed by enoyl-CoA hydratase/3-hydroxyacyl-CoA dehydrogenase: OSTLU_49128.
16) 3-Oxodecanoyl-CoA <=> Octanoyl-CoA + Acetyl-CoA. Octanoyl-CoA + Acetyl-CoA <=> CoA + 3-Oxodecanoyl-CoA (R03778, EC 2.3.1.16). Catalysed by acetyl-CoA acyltransferase 1: OSTLU_40909.
17) Octanoyl-CoA => trans-Oct-2-enoyl-CoA. Octanoyl-CoA + FAD <=> trans-Oct-2-enoyl-CoA + FADH2 (R03777, EC 1.3.3.6, 1.3.8.7). Catalysed by acyl-CoA oxidase: OSTLU_13743, OSTLU_26886; acyl-CoA dehydrogenase: OSTLU_40224.
18) trans-Oct-2-enoyl-CoA <=> (S)-3-Hydroxyoctanoyl-CoA. (S)-3-Hydroxyoctanoyl-CoA <=> trans-Oct-2-enoyl-CoA + H2O (R04746, EC 4.2.1.17). Catalysed by enoyl-CoA hydratase/3-hydroxyacyl-CoA dehydrogenase: OSTLU_49128.
19) (S)-3-Hydroxyoctanoyl-CoA <=> 3-Oxooctanoyl-CoA. (S)-3-Hydroxyoctanoyl-CoA + NAD+ <=> 3-Oxooctanoyl-CoA + NADH + H+ (R04745, EC 1.1.1.211, 1.1.1.35). Catalysed by enoyl-CoA hydratase/3-hydroxyacyl-CoA dehydrogenase: OSTLU_49128.
20) 3-Oxooctanoyl-CoA <=> Hexanoyl-CoA + Acetyl-CoA. Hexanoyl-CoA + Acetyl-CoA <=> CoA + 3-Oxooctanoyl-CoA (R04747, EC 2.3.1.16). Catalysed by acetyl-CoA acyltransferase 1: OSTLU_40909.
21) Hexanoyl-CoA => trans-Hex-2-enoyl-CoA. Hexanoyl-CoA + FAD <=> trans-Hex-2-enoyl-CoA + FADH2 (R04751, EC 1.3.3.6, 1.3.8.7). Catalysed by acyl-CoA oxidase: OSTLU_13743, OSTLU_26886; acyl-CoA dehydrogenase: OSTLU_40224.
22) trans-Hex-2-enoyl-CoA <=> (S)-Hydroxyhexanoyl-CoA. (S)-Hydroxyhexanoyl-CoA <=> trans-Hex-2-enoyl-CoA + H2O (R04749, EC 4.2.1.17). Catalysed by enoyl-CoA hydratase/3-hydroxyacyl-CoA dehydrogenase: OSTLU_49128.
23) (S)-Hydroxyhexanoyl-CoA <=> 3-Oxohexanoyl-CoA. (S)-Hydroxyhexanoyl-CoA + NAD+ <=> 3-Oxohexanoyl-CoA + NADH + H+ (R04748, EC 1.1.1.211, 1.1.1.35). Catalysed by enoyl-CoA hydratase/3-hydroxyacyl-CoA dehydrogenase: OSTLU_49128.
24) 3-Oxohexanoyl-CoA <=> Butanoyl-CoA + Acetyl-CoA. Acetyl-CoA + Butanoyl-CoA <=> CoA + 3-Oxohexanoyl-CoA (R01177, EC 2.3.1.16). Catalysed by acetyl-CoA acyltransferase 1: OSTLU_40909.
25) Butanoyl-CoA => Crotonoyl-CoA. Butanoyl-CoA + FAD <=> FADH2 + Crotonoyl-CoA (R01175, EC 1.3.3.6, 1.3.8.7). Catalysed by acyl-CoA oxidase: OSTLU_13743, OSTLU_26886; acyl-CoA dehydrogenase: OSTLU_40224.
26) Crotonoyl-CoA <=> (S)-3-Hydroxybutanoyl-CoA. (S)-3-Hydroxybutanoyl-CoA <=> Crotonoyl-CoA + H2O (R03026, EC 4.2.1.17). Catalysed by enoyl-CoA hydratase/3-hydroxyacyl-CoA dehydrogenase: OSTLU_49128.
27) (S)-3-Hydroxybutanoyl-CoA <=> Acetoacetyl-CoA. (S)-3-Hydroxybutanoyl-CoA + NAD+ <=> Acetoacetyl-CoA + NADH + H+ (R01975, EC 1.1.1.35). Catalysed by enoyl-CoA hydratase/3-hydroxyacyl-CoA dehydrogenase: OSTLU_49128.
28) Acetoacetyl-CoA <=> Acetyl-CoA. 2 Acetyl-CoA <=> CoA + Acetoacetyl-CoA (R00238, EC 2.3.1.16). Catalysed by acetyl-CoA acyltransferase 1: OSTLU_40909.

Further reactions
* Hexadecanoic acid <=> Palmitoyl-CoA. ATP + Hexadecanoic acid + CoA <=> AMP + Palmitoyl-CoA + Diphosphate (R01280, EC 6.2.1.3). Catalysed by long-chain-fatty-acid---CoA ligase: OSTLU_26758, OSTLU_24496; long-chain-fatty-acid---CoA ligase: OSTLU_40730.
* cis,cis-3,6-Dodecadienoyl-CoA <=> trans,cis-Lauro-2,6-dienoyl-CoA (R04756, EC 5.3.3.8). Catalysed by Delta3-Delta2-enoyl-CoA isomerase: OSTLU_28941.
* Primary alcohol <=> Aldehyde. Primary alcohol + NAD+ <=> Aldehyde + NADH + H+ (R00623, EC 1.1.1.1). Catalysed by S-(hydroxymethyl)glutathione dehydrogenase / alcohol dehydrogenase: ADHX (OSTLU_27414).
* Aldehyde <=> Fatty acid. Aldehyde + NAD+ + H2O <=> Fatty acid + NADH + H+ (R00631, EC 1.2.1.3). Catalysed by aldehyde dehydrogenase (NAD+): OSTLU_13873.

The pathway described above: Fatty acid degradation - Ostreococcus lucimarinus
KEGG pathway olu00071
Class: Metabolism > Lipid metabolism

Modules complete in this genome
* beta-Oxidation, acyl-CoA synthesis (M00086)
* beta-Oxidation (M00087)
